One subsystem of AGORA2 Bacteroides cellulosilyticus ERR2221326, a genome-scale metabolic model of Bacteroides cellulosilyticus ERR2221326, version 2.01: 21 reactions and 21 genes.

1. Deoxyribokinase, EC 2.7.1.15
   ATP + 2-deoxy-D-ribose → 2-deoxy-D-ribose 5-phosphate(2-) + ADP + proton  (cytosol)
   Genes: ERR2221326.contigs.RAST.CDS.343 or ERR2221326.contigs.RAST.CDS.3545 or ERR2221326.contigs.RAST.CDS.5270
   Rhea 30874; KEGG R02750; MetaNetX MNXR97781

2. 2-Deoxy-D-ribose-5-phosphate acetaldehyde-lyase, EC 4.1.2.4
   2-deoxy-D-ribose 5-phosphate(2-) ⇌ Acetaldehyde + Glyceraldehyde 3-phosphate  (cytosol)
   Genes: ERR2221326.contigs.RAST.CDS.4877
   MetaNetX MNXR50871

3. Transaldolase, EC 2.2.1.2
   Glyceraldehyde 3-phosphate + Sedoheptulose 7-phosphate ⇌ D-Erythrose 4-phosphate + D-Fructose 6-phosphate  (cytosol)
   Genes: ERR2221326.contigs.RAST.CDS.1038
   KEGG R01827; MetaNetX MNXR104715

4. Sedoheptulose 1,7-bisphosphate D-glyceraldehyde-3-phosphate-lyase, EC 4.1.2.13
   Sedoheptulose 1,7-bisphosphate ⇌ Dihydroxyacetone phosphate + D-Erythrose 4-phosphate  (cytosol)
   Genes: (ERR2221326.contigs.RAST.CDS.4664 or ERR2221326.contigs.RAST.CDS.1272) or ERR2221326.contigs.RAST.CDS.2763
   MetaNetX MNXR2186

5. Transketolase, EC 2.2.1.1
   D-Erythrose 4-phosphate + D-xylulose 5-phosphate(2-) ⇌ D-Fructose 6-phosphate + Glyceraldehyde 3-phosphate  (cytosol)
   Genes: ERR2221326.contigs.RAST.CDS.2539
   KEGG R01830; MetaNetX MNXR104869

6. Transketolase, EC 2.2.1.1
   alpha-D-Ribose 5-phosphate + D-xylulose 5-phosphate(2-) ⇌ Glyceraldehyde 3-phosphate + Sedoheptulose 7-phosphate  (cytosol)
   Genes: ERR2221326.contigs.RAST.CDS.2539
   MetaNetX MNXR104868

7. ATPSedoheptulose 7-phosphate 1-phosphotransferase, EC 2.7.1.11
   ATP + Sedoheptulose 7-phosphate → ADP + proton + Sedoheptulose 1,7-bisphosphate  (cytosol)
   Genes: ERR2221326.contigs.RAST.CDS.5057 or ERR2221326.contigs.RAST.CDS.4727
   MetaNetX MNXR4174

8. 2-dehydro-3-deoxy-phosphogluconate aldolase, EC 4.1.2.14
   2-Dehydro-3-deoxy-D-gluconate 6-phosphate → Glyceraldehyde 3-phosphate + Pyruvate  (cytosol)

9. D-Glucono-1,5-lactone lactonohydrolase, EC 3.1.1.17
   Gluconolactone + Water ⇌ D-gluconate + proton  (cytosol)
   Genes: ERR2221326.contigs.RAST.CDS.5423
   MetaNetX MNXR5689

10. beta-D-Glucose-6-phosphateNADP+ 1-oxoreductase, EC 1.1.1.49
   beta-D-glucose 6-phosphate + Nicotinamide adenine dinucleotide phosphate ⇌ 6-phospho-D-glucono-1,5-lactone + proton + Nicotinamide adenine dinucleotide phosphate - reduced  (cytosol)
   Genes: ERR2221326.contigs.RAST.CDS.4596
   MetaNetX MNXR2456

11. 6-Phosphogluconolactonase, EC 3.1.1.31
   6-phospho-D-glucono-1,5-lactone + Water → 6-Phospho-D-gluconate + proton  (cytosol)
   Genes: ERR2221326.contigs.RAST.CDS.4597
   Rhea 12559; KEGG R02035; MetaNetX MNXR102539

12. Phosphogluconate Dehydrogenase, EC 1.1.1.351, 1.1.1.44
   6-Phospho-D-gluconate + Nicotinamide adenine dinucleotide phosphate → Carbon dioxide + Nicotinamide adenine dinucleotide phosphate - reduced + D-ribulose 5-phosphate(2-)  (cytosol)
   Genes: ERR2221326.contigs.RAST.CDS.4595
   Rhea 10119; KEGG R01528; MetaNetX MNXR100389

13. Ribulose 5-Phosphate 3-Epimerase, EC 5.1.3.1
   D-ribulose 5-phosphate(2-) ⇌ D-xylulose 5-phosphate(2-)  (cytosol)
   Genes: ERR2221326.contigs.RAST.CDS.5474
   KEGG R01529; MetaNetX MNXR104083

14. Ribose-5-Phosphate Isomerase, EC 5.3.1.6
   alpha-D-Ribose 5-phosphate ⇌ D-ribulose 5-phosphate(2-)  (cytosol)
   Genes: ERR2221326.contigs.RAST.CDS.1649 or ERR2221326.contigs.RAST.CDS.2540
   MetaNetX MNXR104084

15. phosphogluconate dehydrogenase, NAD-dependent
   6-Phospho-D-gluconate + Nicotinamide adenine dinucleotide → Carbon dioxide + Nicotinamide adenine dinucleotide - reduced + D-ribulose 5-phosphate(2-)  (cytosol)
   Genes: ERR2221326.contigs.RAST.CDS.4595
   MetaNetX MNXR22552

16. glucose 6-phosphate dehydrogenase
   D-Glucose 6-phosphate + Nicotinamide adenine dinucleotide phosphate → 6-phospho-D-glucono-1,5-lactone + proton + Nicotinamide adenine dinucleotide phosphate - reduced  (cytosol)
   Genes: ERR2221326.contigs.RAST.CDS.4596

17. Ribokinase, EC 2.7.1.15
   ATP + D-ribose → ADP + proton + alpha-D-Ribose 5-phosphate  (cytosol)
   Genes: ERR2221326.contigs.RAST.CDS.343 or ERR2221326.contigs.RAST.CDS.5270 or ERR2221326.contigs.RAST.CDS.3545
   MetaNetX MNXR103431

18. Phosphoribosylpyrophosphate Synthetase, EC 2.7.6.1
   ATP + alpha-D-Ribose 5-phosphate ⇌ AMP + proton + 5-Phospho-alpha-D-ribose 1-diphosphate  (cytosol)
   Genes: ERR2221326.contigs.RAST.CDS.1581
   MetaNetX MNXR103215

19. D-Ribulokinase, EC 2.7.1.47
   ATP + D-ribulose → ADP + proton + D-ribulose 5-phosphate(2-)  (cytosol)
   Genes: ERR2221326.contigs.RAST.CDS.2536

20. L-ribulokinase (L-ribulose), EC 2.7.1.16
   ATP + L-Ribulose → ADP + proton + L-Ribulose 5-phosphate  (cytosol)
   Genes: ERR2221326.contigs.RAST.CDS.2536
   MetaNetX MNXR5448

21. Xylulokinase, EC 2.7.1.17
   ATP + D-xylulose → ADP + proton + D-xylulose 5-phosphate(2-)  (cytosol)
   Genes: ERR2221326.contigs.RAST.CDS.4654
   KEGG R01639; MetaNetX MNXR105255

Genes: ERR2221326.contigs.RAST.CDS.343, ERR2221326.contigs.RAST.CDS.3545, ERR2221326.contigs.RAST.CDS.5270, ERR2221326.contigs.RAST.CDS.4877, ERR2221326.contigs.RAST.CDS.4664, ERR2221326.contigs.RAST.CDS.1272, ERR2221326.contigs.RAST.CDS.2763, ERR2221326.contigs.RAST.CDS.5423, ERR2221326.contigs.RAST.CDS.4596, ERR2221326.contigs.RAST.CDS.4595, ERR2221326.contigs.RAST.CDS.5057, ERR2221326.contigs.RAST.CDS.4727, ERR2221326.contigs.RAST.CDS.4597, ERR2221326.contigs.RAST.CDS.1581, ERR2221326.contigs.RAST.CDS.2536, ERR2221326.contigs.RAST.CDS.5474, ERR2221326.contigs.RAST.CDS.1649, ERR2221326.contigs.RAST.CDS.2540, ERR2221326.contigs.RAST.CDS.1038, ERR2221326.contigs.RAST.CDS.2539, ERR2221326.contigs.RAST.CDS.4654

Subsystem: Pentose phosphate pathway